Organism: Schleiferilactobacillus perolens DSM 12744. Proteins placed by automatic annotation (unreviewed entries).

Other members. Genes: lspA (FD09_GL001227, A0A0R1NAH5)

Pathway: lipoprotein biosynthesis (signal peptide cleavage) (protein modification) in Schleiferilactobacillus perolens DSM 12744.
